A KEGG organism pathway
Organism: Phanerochaete carnosa (Eukaryotes > Fungi > Basidiomycetes > Agaricomycetes)
The steps and any description are KEGG's general ones. This genome's genes are matched to them by orthology.

## Reactions
- Phosphatidylcholine <=> Arachidonate. Phosphatidylcholine + H2O <=> 1-Acyl-sn-glycero-3-phosphocholine + Arachidonate (R01317, EC 3.1.1.4). Catalysed by cytosolic phospholipase A2: PHACADRAFT_206635.
- Leukotriene A4 => Leukotriene B4. Leukotriene A4 + H2O <=> Leukotriene B4 (R03057, EC 3.3.2.6). Catalysed by leukotriene-A4 hydrolase: PHACADRAFT_203757, PHACADRAFT_246632.
- Leukotriene C4 => Leukotriene D4. Leukotriene C4 + H2O <=> Leukotriene D4 + L-Glutamate (R09875, EC 3.4.19.14). Catalysed by gamma-glutamyltranspeptidase / glutathione hydrolase / leukotriene-C4 hydrolase: PHACADRAFT_258066.
- 14,15-EET => 14,15-DHET. 14,15-EET + H2O <=> 14,15-DHET (R07108, EC 3.3.2.10). Catalysed by soluble epoxide hydrolase / lipid-phosphate phosphatase: PHACADRAFT_104575, PHACADRAFT_191247, PHACADRAFT_93100, PHACADRAFT_255121, PHACADRAFT_208465, PHACADRAFT_151144, PHACADRAFT_118086, PHACADRAFT_91351, PHACADRAFT_207661, PHACADRAFT_194943, PHACADRAFT_260148, PHACADRAFT_198096.
- 11,12-EET => 11,12-DHET. 11,12-EET + H2O <=> 11,12-DHET (R07109, EC 3.3.2.10). Catalysed by soluble epoxide hydrolase / lipid-phosphate phosphatase: PHACADRAFT_104575, PHACADRAFT_191247, PHACADRAFT_93100, PHACADRAFT_255121, PHACADRAFT_208465, PHACADRAFT_151144, PHACADRAFT_118086, PHACADRAFT_91351, PHACADRAFT_207661, PHACADRAFT_194943, PHACADRAFT_260148, PHACADRAFT_198096.
- 8,9-EET => 8,9-DHET. 8,9-EET + H2O <=> 8,9-DHET (R07110, EC 3.3.2.10). Catalysed by soluble epoxide hydrolase / lipid-phosphate phosphatase: PHACADRAFT_104575, PHACADRAFT_191247, PHACADRAFT_93100, PHACADRAFT_255121, PHACADRAFT_208465, PHACADRAFT_151144, PHACADRAFT_118086, PHACADRAFT_91351, PHACADRAFT_207661, PHACADRAFT_194943, PHACADRAFT_260148, PHACADRAFT_198096.
- 5,6-EET => 5,6-DHET. 5,6-EET + H2O <=> 5,6-DHET (R07111, EC 3.3.2.10). Catalysed by soluble epoxide hydrolase / lipid-phosphate phosphatase: PHACADRAFT_104575, PHACADRAFT_191247, PHACADRAFT_93100, PHACADRAFT_255121, PHACADRAFT_208465, PHACADRAFT_151144, PHACADRAFT_118086, PHACADRAFT_91351, PHACADRAFT_207661, PHACADRAFT_194943, PHACADRAFT_260148, PHACADRAFT_198096.

The pathway described above: Arachidonic acid metabolism - Phanerochaete carnosa
KEGG pathway pco00590
Class: Metabolism > Lipid metabolism
